A KEGG organism pathway
Organism: Alpha proteobacterium HIMB5 (Prokaryotes > Bacteria > Alphaproteobacteria > unclassified Pelagibacteraceae)
The steps and any description are KEGG's general ones. This genome's genes are matched to them by orthology.
Only part of this genome's gene assignments is listed here.

[Reactions]
- 2-Hydroxy-2,4-pentadienoate => 4-Hydroxy-2-oxopentanoate. 2-Hydroxy-2,4-pentadienoate + H2O <=> 4-Hydroxy-2-oxopentanoate (R02601, EC 4.2.1.80). Catalysed by 2-keto-4-pentenoate hydratase: HIMB5_00005140.
- Phenylpyruvate <=> L-Phenylalanine. L-Phenylalanine + 2-Oxoglutarate <=> Phenylpyruvate + L-Glutamate (R00694, EC 2.6.1.1, 2.6.1.9). Catalysed by aspartate aminotransferase: HIMB5_00001730, HIMB5_00014430; histidinol-phosphate aminotransferase: HIMB5_00000410.

This pathway is Phenylalanine metabolism - Alpha proteobacterium HIMB5.
KEGG pathway apm00360
Class: Metabolism > Amino acid metabolism
